# Os12g0210400
Organism: Oryza sativa Japonica Group

Ligands in cell-cell communication lists:
1. BGLU10 (Beta-glucosidase 10): listed by PlantPhoneDB; from orthologs
2. BGLU11 (Beta-glucosidase 11): listed by PlantPhoneDB; from orthologs
3. BGLU12 (Beta-glucosidase 12): listed by PlantPhoneDB; from orthologs
4. BGLU13 (Beta-glucosidase 13): listed by PlantPhoneDB; from orthologs
5. BGLU24 (Beta-glucosidase 24): listed by PlantPhoneDB; from orthologs
6. Os01g0311800: listed by PlantPhoneDB; from orthologs
7. Q6L4M3: listed by PlantPhoneDB; from orthologs